Gluconeogenesis in Candidatus Tokpelaia hoelldoblerii

Genome GCA_002005325.1 (Alphaproteobacteria); 3 of 6 orthologous groups present.

- PpsA, Phosphoenolpyruvate synthase/pyruvate phosphate dikinase (COG0574; EC 2.7.9.1;EC 2.7.9.2): BHV28_03780 (AQS41093.1, 565 aa)
- PckA, Phosphoenolpyruvate carboxykinase, ATP-dependent (COG1866; EC 4.1.1.49): BHV28_01410 (AQS40866.1, 531 aa)
- SuhB, Archaeal fructose-1,6-bisphosphatase (COG0483; EC 3.1.3.11): BHV28_01860 (AQS40909.1, 263 aa), BHV28_13370 (AQS42020.1, 266 aa)
Not found in this genome: PckG (COG1274), Fbp (COG0158), FbpC (COG3855)
